A KEGG organism pathway
Organism: Thiomonas intermedia (Prokaryotes > Bacteria > Betaproteobacteria > Thiomonas)
The steps and any description are KEGG's general ones. This genome's genes are matched to them by orthology.

Genes:
- Tint_1214: flagellar hook-basal body complex subunit FliE [K02408]
- Tint_1215: flagellar M-ring protein FliF [K02409]
- Tint_1216: flagellar motor switch protein FliG [K02410]
- Tint_1217: Flagellar assembly protein FliH/Type III secretion system HrpE [K02411]
- Tint_1218: flagellar protein export ATPase FliI [K02412; EC 7.4.2.8]
- Tint_1219: flagellar export protein FliJ [K02413]
- Tint_1220: flagellar hook-length control protein [K02414]
- Tint_1221: flagellar basal body-associated protein FliL [K02415]
- Tint_1222: flagellar motor switch protein FliM [K02416]
- Tint_1223: flagellar motor switch protein FliN [K02417]
- Tint_1152: flagellar biosynthetic protein FliO [K02418]
- Tint_1153: flagellar biosynthetic protein FliP [K02419]
- Tint_1154: flagellar biosynthetic protein FliQ [K02420]
- Tint_1155: flagellar biosynthetic protein FliR [K02421]
- Tint_1157: flagellar biosynthesis protein FlhA [K02400]
- Tint_1156: flagellar biosynthetic protein FlhB [K02401]
- Tint_1200: flagella basal body P-ring formation protein FlgA [K02386]
- Tint_1198: flagellar basal-body rod protein FlgB [K02387]
- Tint_1197: flagellar basal-body rod protein FlgC [K02388]
- Tint_1196: flagellar hook capping protein [K02389]
- Tint_1195: fagellar hook-basal body protein [K02390]
- Tint_1194: flagellar basal-body rod protein FlgF [K02391]
- Tint_1193: flagellar basal-body rod protein FlgG [K02392]
- Tint_1192: flagellar L-ring protein [K02393]
- Tint_1191: flagellar P-ring protein [K02394]
- Tint_1190: flagellar rod assembly protein/muramidase FlgJ [K02395]
- Tint_1188: flagellar hook-associated protein FlgK [K02396]
- Tint_1187: flagellar hook-associated protein 3 [K02397]
- Tint_1205: flagellin domain protein [K02406]
- Tint_1207: flagellar hook-associated 2 domain protein [K02407]
- Tint_1208: flagellar protein FliS [K02422]
- Tint_1161: MotA/TolQ/ExbB proton channel [K02556]
- Tint_1210: OmpA/MotB domain protein [K02557]
- Tint_1180: Anti-sigma-28 factor FlgM family protein [K02398]
- Tint_1181: FlgN family protein [K02399]
- Tint_1672: RNA polymerase, sigma 70 subunit, RpoD [K03086]
- Tint_2745: RNA polymerase, sigma 54 subunit, RpoN [K03092]
- Tint_1213: two component, sigma54 specific, transcriptional regulator, Fis family [K10943]
- Tint_1160: RNA polymerase, sigma 28 subunit, FliA/WhiG subfamily [K02405]

The pathway described above: Flagellar assembly - Thiomonas intermedia
KEGG pathway tin02040
Class: Cellular Processes > Cell motility
